A KEGG organism pathway
Organism: Ips typographus (European spruce bark beetle)
The steps and any description are KEGG's general ones. This genome's genes are matched to them by orthology.
Only part of this genome's gene assignments is listed here.

## Reaction sequence 1
1) Acetyl-[acyl-carrier protein] + Malonyl-[acyl-carrier protein] => Acetoacetyl-[acp]. Acetyl-[acyl-carrier protein] + Malonyl-[acyl-carrier protein] <=> Acetoacetyl-[acp] + CO2 + Acyl-carrier protein (R04355, EC 2.3.1.179, 2.3.1.85). Catalysed by fatty acid synthase, animal type: FASN1 (145731963); 3-oxoacyl-[acyl-carrier-protein] synthase II: 145728740.
2) Acetoacetyl-[acp] <=> (3R)-3-Hydroxybutanoyl-[acyl-carrier protein]. (3R)-3-Hydroxybutanoyl-[acyl-carrier protein] + NADP+ <=> Acetoacetyl-[acp] + NADPH + H+ (R04533, EC 2.3.1.85). Catalysed by fatty acid synthase, animal type: FASN1.
3) (3R)-3-Hydroxybutanoyl-[acyl-carrier protein] <=> But-2-enoyl-[acyl-carrier protein]. (3R)-3-Hydroxybutanoyl-[acyl-carrier protein] <=> But-2-enoyl-[acyl-carrier protein] + H2O (R04428, EC 2.3.1.85). Catalysed by fatty acid synthase, animal type: FASN1.
4) But-2-enoyl-[acyl-carrier protein] <=> Butyryl-[acp]. Butyryl-[acp] + NADP+ <=> But-2-enoyl-[acyl-carrier protein] + NADPH + H+ (R04430, EC 2.3.1.85, 1.3.1.-). Catalysed by fatty acid synthase, animal type: FASN1; mitochondrial enoyl-[acyl-carrier protein] reductase / trans-2-enoyl-CoA reductase: 145740020.
5) Butyryl-[acp] + Malonyl-[acyl-carrier protein] => 3-Oxohexanoyl-[acp]. Butyryl-[acp] + Malonyl-[acyl-carrier protein] <=> 3-Oxohexanoyl-[acp] + CO2 + Acyl-carrier protein (R04952, EC 2.3.1.179, 2.3.1.85). Catalysed by fatty acid synthase, animal type: FASN1; 3-oxoacyl-[acyl-carrier-protein] synthase II: 145728740.
6) 3-Oxohexanoyl-[acp] <=> (3R)-3-Hydroxyhexanoyl-[acyl-carrier protein]. (3R)-3-Hydroxyhexanoyl-[acyl-carrier protein] + NADP+ <=> 3-Oxohexanoyl-[acp] + NADPH + H+ (R04953, EC 2.3.1.85). Catalysed by fatty acid synthase, animal type: FASN1.
7) (3R)-3-Hydroxyhexanoyl-[acyl-carrier protein] <=> trans-Hex-2-enoyl-[acp]. (3R)-3-Hydroxyhexanoyl-[acyl-carrier protein] <=> trans-Hex-2-enoyl-[acp] + H2O (R04954, EC 2.3.1.85). Catalysed by fatty acid synthase, animal type: FASN1.
8) trans-Hex-2-enoyl-[acp] <=> Hexanoyl-[acp]. Hexanoyl-[acp] + NADP+ <=> trans-Hex-2-enoyl-[acp] + NADPH + H+ (R04956, EC 2.3.1.85, 1.3.1.-). Catalysed by fatty acid synthase, animal type: FASN1; mitochondrial enoyl-[acyl-carrier protein] reductase / trans-2-enoyl-CoA reductase: 145740020.
9) Hexanoyl-[acp] + Malonyl-[acyl-carrier protein] => 3-Oxooctanoyl-[acp]. Hexanoyl-[acp] + Malonyl-[acyl-carrier protein] <=> 3-Oxooctanoyl-[acp] + CO2 + Acyl-carrier protein (R04957, EC 2.3.1.179, 2.3.1.85). Catalysed by fatty acid synthase, animal type: FASN1; 3-oxoacyl-[acyl-carrier-protein] synthase II: 145728740.
10) 3-Oxooctanoyl-[acp] <=> (3R)-3-Hydroxyoctanoyl-[acyl-carrier protein]. (3R)-3-Hydroxyoctanoyl-[acyl-carrier protein] + NADP+ <=> 3-Oxooctanoyl-[acp] + NADPH + H+ (R04536, EC 2.3.1.85). Catalysed by fatty acid synthase, animal type: FASN1.
11) (3R)-3-Hydroxyoctanoyl-[acyl-carrier protein] <=> trans-Oct-2-enoyl-[acp]. (3R)-3-Hydroxyoctanoyl-[acyl-carrier protein] <=> trans-Oct-2-enoyl-[acp] + H2O (R04537, EC 2.3.1.85). Catalysed by fatty acid synthase, animal type: FASN1.
12) trans-Oct-2-enoyl-[acp] <=> Octanoyl-[acp]. Octanoyl-[acp] + NADP+ <=> trans-Oct-2-enoyl-[acp] + NADPH + H+ (R04959, EC 2.3.1.85, 1.3.1.-). Catalysed by fatty acid synthase, animal type: FASN1; mitochondrial enoyl-[acyl-carrier protein] reductase / trans-2-enoyl-CoA reductase: 145740020.
13) Octanoyl-[acp] + Malonyl-[acyl-carrier protein] => 3-Oxodecanoyl-[acp]. Octanoyl-[acp] + Malonyl-[acyl-carrier protein] <=> 3-Oxodecanoyl-[acp] + CO2 + Acyl-carrier protein (R04960, EC 2.3.1.179, 2.3.1.85). Catalysed by fatty acid synthase, animal type: FASN1; 3-oxoacyl-[acyl-carrier-protein] synthase II: 145728740.
14) 3-Oxodecanoyl-[acp] <=> (3R)-3-Hydroxydecanoyl-[acyl-carrier protein]. (3R)-3-Hydroxydecanoyl-[acyl-carrier protein] + NADP+ <=> 3-Oxodecanoyl-[acp] + NADPH (R04534, EC 2.3.1.85). Catalysed by fatty acid synthase, animal type: FASN1.
15) (3R)-3-Hydroxydecanoyl-[acyl-carrier protein] <=> trans-Dec-2-enoyl-[acp]. (3R)-3-Hydroxydecanoyl-[acyl-carrier protein] <=> trans-Dec-2-enoyl-[acp] + H2O (R04535, EC 2.3.1.85). Catalysed by fatty acid synthase, animal type: FASN1.
16) trans-Dec-2-enoyl-[acp] <=> Decanoyl-[acp]. Decanoyl-[acp] + NADP+ <=> trans-Dec-2-enoyl-[acp] + NADPH + H+ (R04962, EC 2.3.1.85, 1.3.1.-). Catalysed by fatty acid synthase, animal type: FASN1; mitochondrial enoyl-[acyl-carrier protein] reductase / trans-2-enoyl-CoA reductase: 145740020.
17) Decanoyl-[acp] + Malonyl-[acyl-carrier protein] => 3-Oxododecanoyl-[acp]. Decanoyl-[acp] + Malonyl-[acyl-carrier protein] <=> 3-Oxododecanoyl-[acp] + CO2 + Acyl-carrier protein (R04963, EC 2.3.1.179, 2.3.1.85). Catalysed by fatty acid synthase, animal type: FASN1; 3-oxoacyl-[acyl-carrier-protein] synthase II: 145728740.
18) 3-Oxododecanoyl-[acp] <=> (3R)-3-Hydroxydodecanoyl-[acyl-carrier protein]. (3R)-3-Hydroxydodecanoyl-[acyl-carrier protein] + NADP+ <=> 3-Oxododecanoyl-[acp] + NADPH + H+ (R04964, EC 2.3.1.85). Catalysed by fatty acid synthase, animal type: FASN1.
19) (3R)-3-Hydroxydodecanoyl-[acyl-carrier protein] <=> trans-Dodec-2-enoyl-[acp]. (3R)-3-Hydroxydodecanoyl-[acyl-carrier protein] <=> trans-Dodec-2-enoyl-[acp] + H2O (R04965, EC 2.3.1.85). Catalysed by fatty acid synthase, animal type: FASN1.
20) trans-Dodec-2-enoyl-[acp] <=> Dodecanoyl-[acyl-carrier protein]. Dodecanoyl-[acyl-carrier protein] + NADP+ <=> trans-Dodec-2-enoyl-[acp] + NADPH + H+ (R04725, EC 2.3.1.85, 1.3.1.-). Catalysed by fatty acid synthase, animal type: FASN1; mitochondrial enoyl-[acyl-carrier protein] reductase / trans-2-enoyl-CoA reductase: 145740020.
21) Dodecanoyl-[acyl-carrier protein] + Malonyl-[acyl-carrier protein] => 3-Oxotetradecanoyl-[acp]. Dodecanoyl-[acyl-carrier protein] + Malonyl-[acyl-carrier protein] <=> 3-Oxotetradecanoyl-[acp] + CO2 + Acyl-carrier protein (R04726, EC 2.3.1.179, 2.3.1.85). Catalysed by fatty acid synthase, animal type: FASN1; 3-oxoacyl-[acyl-carrier-protein] synthase II: 145728740.
22) 3-Oxotetradecanoyl-[acp] <=> (3R)-3-Hydroxytetradecanoyl-[acyl-carrier protein]. (3R)-3-Hydroxytetradecanoyl-[acyl-carrier protein] + NADP+ <=> 3-Oxotetradecanoyl-[acp] + NADPH + H+ (R04566, EC 2.3.1.85). Catalysed by fatty acid synthase, animal type: FASN1.
23) (3R)-3-Hydroxytetradecanoyl-[acyl-carrier protein] <=> trans-Tetradec-2-enoyl-[acp]. (3R)-3-Hydroxytetradecanoyl-[acyl-carrier protein] <=> trans-Tetradec-2-enoyl-[acp] + H2O (R04568, EC 2.3.1.85). Catalysed by fatty acid synthase, animal type: FASN1.
24) trans-Tetradec-2-enoyl-[acp] <=> Tetradecanoyl-[acp]. Tetradecanoyl-[acp] + NADP+ <=> trans-Tetradec-2-enoyl-[acp] + NADPH + H+ (R04967, EC 2.3.1.85, 1.3.1.-). Catalysed by fatty acid synthase, animal type: FASN1; mitochondrial enoyl-[acyl-carrier protein] reductase / trans-2-enoyl-CoA reductase: 145740020.
25) Tetradecanoyl-[acp] + Malonyl-[acyl-carrier protein] => 3-Oxohexadecanoyl-[acp]. Tetradecanoyl-[acp] + Malonyl-[acyl-carrier protein] <=> 3-Oxohexadecanoyl-[acp] + CO2 + Acyl-carrier protein (R04968, EC 2.3.1.179, 2.3.1.85). Catalysed by fatty acid synthase, animal type: FASN1; 3-oxoacyl-[acyl-carrier-protein] synthase II: 145728740.
26) 3-Oxohexadecanoyl-[acp] <=> (3R)-3-Hydroxypalmitoyl-[acyl-carrier protein]. (3R)-3-Hydroxypalmitoyl-[acyl-carrier protein] + NADP+ <=> 3-Oxohexadecanoyl-[acp] + NADPH + H+ (R04543, EC 2.3.1.85). Catalysed by fatty acid synthase, animal type: FASN1.
27) (3R)-3-Hydroxypalmitoyl-[acyl-carrier protein] <=> trans-Hexadec-2-enoyl-[acp]. (3R)-3-Hydroxypalmitoyl-[acyl-carrier protein] <=> trans-Hexadec-2-enoyl-[acp] + H2O (R04544, EC 2.3.1.85). Catalysed by fatty acid synthase, animal type: FASN1.
28) trans-Hexadec-2-enoyl-[acp] <=> Hexadecanoyl-[acp]. Hexadecanoyl-[acp] + NADP+ <=> trans-Hexadec-2-enoyl-[acp] + NADPH + H+ (R04970, EC 2.3.1.85, 1.3.1.-). Catalysed by fatty acid synthase, animal type: FASN1; mitochondrial enoyl-[acyl-carrier protein] reductase / trans-2-enoyl-CoA reductase: 145740020.

## Reaction sequence 2 (genes listed for only part of it)
1) Acetyl-CoA <=> Malonyl-CoA. Reaction R00742.
2) Malonyl-CoA => Malonyl-[acyl-carrier protein]. Malonyl-CoA + Acyl-carrier protein <=> CoA + Malonyl-[acyl-carrier protein] (R01626, EC 2.3.1.85). Catalysed by fatty acid synthase, animal type: FASN1.
3) From the substrate of step 1: Acetyl-CoA => Acetyl-[acyl-carrier protein]. Acetyl-CoA + Acyl-carrier protein <=> CoA + Acetyl-[acyl-carrier protein] (R01624, EC 2.3.1.85). Catalysed by fatty acid synthase, animal type: FASN1.
4) Acetyl-[acyl-carrier protein] + Malonyl-[acyl-carrier protein] => Acetoacetyl-[acp]. Reaction R04355 (FASN1, 145728740), as in step 1 of reaction sequence 1.

## Further reactions
- Hexadecanoic acid => Palmitoyl-CoA. ATP + Hexadecanoic acid + CoA <=> AMP + Palmitoyl-CoA + Diphosphate (R01280, EC 6.2.1.3). Catalysed by long-chain-fatty-acid---CoA ligase: Acsl (145734116), 145740328.
- Acyl-[acyl-carrier protein] + Malonyl-[acyl-carrier protein] => 3-Oxoacyl-[acyl-carrier protein]. Acyl-[acyl-carrier protein] + Malonyl-[acyl-carrier protein] <=> 3-Oxoacyl-[acyl-carrier protein] + CO2 + Acyl-carrier protein (R02768, EC 2.3.1.179). Catalysed by 3-oxoacyl-[acyl-carrier-protein] synthase II: 145728740.
- trans-2,3-Dehydroacyl-[acyl-carrier protein] <=> Acyl-[acyl-carrier protein]. Acyl-[acyl-carrier protein] + NADP+ <=> trans-2,3-Dehydroacyl-[acyl-carrier protein] + NADPH + H+ (R01404, EC 1.3.1.-). Catalysed by fatty acid synthase, animal type: FASN1; mitochondrial enoyl-[acyl-carrier protein] reductase / trans-2-enoyl-CoA reductase: 145740020.
- Hexadecanoyl-[acp] + Malonyl-[acyl-carrier protein] => 3-Oxostearoyl-[acp]. Hexadecanoyl-[acp] + Malonyl-[acyl-carrier protein] <=> 3-Oxostearoyl-[acp] + Acyl-carrier protein + CO2 (R07762, EC 2.3.1.179). Catalysed by 3-oxoacyl-[acyl-carrier-protein] synthase II: 145728740.
- Tetradecanoyl-[acp] => Tetradecanoic acid. Tetradecanoyl-[acp] + H2O <=> Acyl-carrier protein + Tetradecanoic acid (R08159, EC 3.1.2.14). Catalysed by fatty acid synthase, animal type: FASN1.
- Hexadecanoyl-[acp] => Hexadecanoic acid. Hexadecanoyl-[acp] + H2O <=> Acyl-carrier protein + Hexadecanoic acid (R01706, EC 2.3.1.85). Catalysed by fatty acid synthase, animal type: FASN1.
- Malonyl-CoA + Acetyl-CoA => Long-chain fatty acid. Acetyl-CoA + n Malonyl-CoA + 2n NADPH + 2n H+ <=> Long-chain fatty acid + n CO2 + 2n NADP+ + (n+1) CoA + n H2O (R05188, EC 2.3.1.85). Catalysed by fatty acid synthase, animal type: FASN1.
- Long-chain fatty acid => Long-chain acyl-CoA. ATP + Long-chain fatty acid + CoA <=> AMP + Diphosphate + Long-chain acyl-CoA (R00390, EC 6.2.1.3). Catalysed by long-chain-fatty-acid---CoA ligase: Acsl, 145740328.

The pathway described above: Fatty acid biosynthesis - Ips typographus (European spruce bark beetle)
KEGG pathway ity00061
Class: Metabolism > Lipid metabolism

## Modules complete in this genome
- beta-Oxidation, acyl-CoA synthesis (M00086)
- Fatty acid biosynthesis, elongation (M00083)
